MapMan bin: Phytohormone action > gibberellin > biosynthesis > ent-copalyl diphosphate synthase
Species: Schrenkiella parvula
Database: MapMan bin assignment (PLAZA 5.0)
Identifier: 11.6.1.1
Parent bin: Phytohormone action > gibberellin > biosynthesis

Genes assigned to this bin (1):
- Sp6g02810
